Nucleotide Salvage Pathway in Streptococcus urinalis 2285 97
Subsystem of EMBL GEMs Streptococcus urinalis 2285 97, a genome-scale metabolic model of Streptococcus urinalis 2285 97. It holds 75 reactions and 38 genes.
The model file names no subsystems; reactions are grouped by the subsystem or pathway that their identifiers have in BiGG, VMH, KEGG or MetaCyc, so a group may be only a fragment of its pathway.

1. Adenylate kinase (ADK1), EC 2.7.4.3
   AMP + ATP ⇌ 2 ADP  (cytosol)
   Genes: WP_006739631.1

2. Adenylate cyclase (ADNCYC), EC 4.6.1.1
   ATP → CAMP + Diphosphate  (cytosol)

3. 3',5'-cyclic-nucleotide phosphodiesterase (PDE1), EC 3.1.4.53
   CAMP + H2O → AMP + H+  (cytosol)
   Genes: WP_006738795.1

4. ATP amine hydrolysis (spontaneous) (ATPHs), EC 3.5.4.18
   ATP + H+ + H2O → ITP + Ammonium  (cytosol)
   Genes: none (spontaneous)

5. Nucleoside-triphosphatase (ITP) (NTP10), EC 3.6.1.5
   H2O + ITP → H+ + IDP + Phosphate  (cytosol)
   Genes: WP_006739774.1

6. Nucleoside triphosphate pyrophosphorylase (itp) (NTPP9), EC 3.6.1.8
   H2O + ITP → H+ + IMP + Diphosphate  (cytosol)
   Genes: WP_006739655.1

7. 5'-nucleotidase (IMP) (NTD11), EC 3.1.3.5
   H2O + IMP → Inosine + Phosphate  (cytosol)
   Genes: WP_006738592.1

8. Purine-nucleoside phosphorylase (Inosine) (PUNP5), EC 2.4.2.15
   Inosine + Phosphate ⇌ Hypoxanthine + Alpha-D-Ribose 1-phosphate  (cytosol)
   Genes: WP_006739162.1 or WP_006740556.1

9. Hypoxanthine phosphoribosyltransferase (Hypoxanthine) (HXPRT), EC 2.4.2.8
   Hypoxanthine + 5-Phospho-alpha-D-ribose 1-diphosphate → IMP + Diphosphate  (cytosol)
   Genes: WP_006738693.1

10. Purine-nucleoside phosphorylase (Deoxyinosine) (PUNP6), EC 2.4.2.4
   Deoxyinosine + Phosphate ⇌ 2-Deoxy-D-ribose 1-phosphate + Hypoxanthine  (cytosol)
   Genes: WP_006739162.1 or WP_006740556.1

11. Deoxyuridine phosphorylase (DURIPP), EC 2.4.2.4
   Deoxyuridine + Phosphate ⇌ 2-Deoxy-D-ribose 1-phosphate + Uracil  (cytosol)
   Genes: WP_006739162.1 or WP_006740556.1

12. Purine-nucleoside phosphorylase (Deoxyadenosine) (PUNP2), EC 2.4.2.1
   Deoxyadenosine + Phosphate ⇌ 2-Deoxy-D-ribose 1-phosphate + Adenine  (cytosol)
   Genes: WP_006739162.1 or WP_006740556.1

13. Purine-nucleoside phosphorylase (Deoxyguanosine) (PUNP4), EC 2.4.2.4
   Deoxyguanosine + Phosphate ⇌ 2-Deoxy-D-ribose 1-phosphate + Guanine  (cytosol)
   Genes: WP_006739162.1 or WP_006740556.1

14. Guanine phosphoribosyltransferase (GUAPRT), EC 2.4.2.8
   Guanine + 5-Phospho-alpha-D-ribose 1-diphosphate → GMP + Diphosphate  (cytosol)
   Genes: WP_006738693.1 or WP_006738707.1 or WP_006739995.1

15. Guanylate kinase (GMP:ATP) (GK1), EC 2.7.4.8
   ATP + GMP ⇌ ADP + GDP  (cytosol)
   Genes: WP_006739754.1

16. 5'-nucleotidase (GMP) (NTD9), EC 3.1.3.5
   GMP + H2O → Guanosine + Phosphate  (cytosol)
   Genes: WP_006738592.1

17. Purine-nucleoside phosphorylase (Guanosine) (PUNP3), EC 2.4.2.15
   Guanosine + Phosphate ⇌ Guanine + Alpha-D-Ribose 1-phosphate  (cytosol)
   Genes: WP_006739162.1 or WP_006740556.1

18. Purine-nucleoside phosphorylase (Adenosine) (PUNP1), EC 2.4.2.1
   Adenosine + Phosphate ⇌ Adenine + Alpha-D-Ribose 1-phosphate  (cytosol)
   Genes: WP_006739162.1 or WP_006740556.1

19. Adenine phosphoribosyltransferase (ADPT), EC 2.4.2.8
   Adenine + 5-Phospho-alpha-D-ribose 1-diphosphate → AMP + Diphosphate  (cytosol)
   Genes: WP_006738707.1 or WP_006739995.1

20. Purine-nucleoside phosphorylase (Xanthosine) (PUNP7), EC 2.4.2.1
   Phosphate + Xanthosine ⇌ Alpha-D-Ribose 1-phosphate + Xanthine  (cytosol)
   Genes: WP_006739162.1 or WP_006740556.1

21. Pyrimidine-nucleoside phosphorylase (uracil) (PYNP2r), EC 2.4.2.3
   Phosphate + Uridine ⇌ Alpha-D-Ribose 1-phosphate + Uracil  (cytosol)
   Genes: WP_006738821.1

22. Uracil phosphoribosyltransferase (UPPRT), EC 2.4.2.9
   5-Phospho-alpha-D-ribose 1-diphosphate + Uracil → Diphosphate + UMP  (cytosol)
   Genes: WP_006739076.1 or WP_006739813.1

23. 5'-nucleotidase (UMP) (NTD2), EC 3.1.3.5
   H2O + UMP → Phosphate + Uridine  (cytosol)
   Genes: WP_006738592.1 or WP_006740464.1 or WP_081479442.1

24. Uridine kinase  ATPUridine (URIK1), EC 2.7.1.48
   ATP + Uridine → ADP + H+ + UMP  (cytosol)
   Genes: WP_006740024.1

25. UMP kinase (UMPK), EC 2.7.4.4
   ATP + UMP ⇌ ADP + UDP  (cytosol)
   Genes: WP_006738686.1 or WP_006739346.1

26. Uridine kinase (GTP:Uridine) (URIK2), EC 2.7.1.48
   GTP + Uridine → GDP + H+ + UMP  (cytosol)
   Genes: WP_006740024.1

27. Xanthine phosphoribosyltransferase (XPPT), EC 2.4.2.8
   5-Phospho-alpha-D-ribose 1-diphosphate + Xanthine → Diphosphate + Xanthosine 5'-phosphate  (cytosol)
   Genes: WP_006738707.1 or WP_006740358.1

28. 5'-nucleotidase (XMP) (NTD10), EC 3.1.3.5
   H2O + Xanthosine 5'-phosphate → Phosphate + Xanthosine  (cytosol)
   Genes: WP_006738592.1

29. CMP nucleosidase (CMPN), EC 3.2.2.10
   CMP + H2O → Cytosine + Alpha-D-Ribose 5-phosphate  (cytosol)

30. Cytosine deaminase (CSND), EC 3.5.4.1
   Cytosine + H+ + H2O → Ammonium + Uracil  (cytosol)
   Genes: WP_006739179.1

31. Cytidylate kinase (CMP) (CYTK1), EC 2.7.4.25
   ATP + CMP ⇌ ADP + CDP  (cytosol)
   Genes: WP_006739346.1

32. Nucleoside-diphosphate kinase (ATP:CDP) (NDPK3), EC 2.7.4.6
   ATP + CDP ⇌ ADP + CTP  (cytosol)
   Genes: WP_006738940.1

33. Nucleoside-triphosphatase (CTP) (NTP5), EC 3.6.1.5
   CTP + H2O → CDP + H+ + Phosphate  (cytosol)
   Genes: WP_006739774.1

34. Ribonucleoside-diphosphate reductase (CDP) (RNDR3), EC 1.17.4.1
   CDP + Reduced thioredoxin → DCDP + H2O + Oxidized thioredoxin  (cytosol)
   Genes: WP_006738893.1 or (WP_006740026.1 and WP_006740449.1)

35. Cytidylate kinase (dCMP) (CYTK2), EC 2.7.4.25
   ATP + DCMP ⇌ ADP + DCDP  (cytosol)
   Genes: WP_006739346.1

36. Nucleoside-diphosphate kinase (ATP:dCDP) (NDPK7), EC 2.7.4.6
   ATP + DCDP ⇌ ADP + DCTP  (cytosol)
   Genes: WP_006738940.1

37. Nucleoside triphosphate pyrophosphorylase (dctp) (NTPP3), EC 3.6.1.65
   DCTP + H2O → DCMP + H+ + Diphosphate  (cytosol)
   Genes: WP_006738785.1

38. Nucleoside triphosphate pyrophosphorylase (ctp) (NTPP4), EC 3.6.1.8
   CTP + H2O → CMP + H+ + Diphosphate  (cytosol)
   Genes: WP_006738785.1

39. Ribonucleoside triphosphate reductase  CTP (RNTR3), EC 1.17.4.2
   CTP + Reduced thioredoxin → DCTP + H2O + Oxidized thioredoxin  (cytosol)
   Genes: WP_006738787.1 or WP_006739258.1 or WP_006739683.1

40. Deoxyadenylate kinase (DADK), EC 2.7.4.3
   ATP + DAMP ⇌ ADP + DADP  (cytosol)
   Genes: WP_006738615.1 or WP_006739631.1

41. Nucleoside-diphosphate kinase (ATP:dADP) (NDPK8), EC 2.7.4.6
   ATP + DADP ⇌ ADP + DATP  (cytosol)
   Genes: WP_006738940.1

42. DATP amine hydrolysis (spontaneous) (DATPHs)
   DATP + H+ + H2O → DITP + Ammonium  (cytosol)
   Genes: none (spontaneous)

43. Nucleoside triphosphate pyrophosphorylase (ditp) (NTPP10), EC 3.6.1.66
   DITP + H2O → DIMP + H+ + Diphosphate  (cytosol)
   Genes: WP_006739655.1

44. 5'-nucleotidase (dIMP) (NTD12)
   DIMP + H2O → Deoxyinosine + Phosphate  (cytosol)

45. Deoxycytidine deaminase (DCYTD), EC 3.5.4.5
   Deoxycytidine + H+ + H2O → Deoxyuridine + Ammonium  (cytosol)
   Genes: WP_006739964.1

46. Deoxyuridine kinase (ATP:Deoxyuridine) (DURIK1), EC 2.7.1.21
   ATP + Deoxyuridine → ADP + DUMP + H+  (cytosol)
   Genes: WP_006738584.1

47. 5'-nucleotidase (dUMP) (NTD1), EC 3.1.3.89
   DUMP + H2O → Deoxyuridine + Phosphate  (cytosol)
   Genes: WP_006740464.1 or WP_081479442.1

48. Thymidylate synthase (TMDS), EC 2.1.1.45
   DUMP + 5,10-Methylenetetrahydrofolate → 7,8-Dihydrofolate + DTMP  (cytosol)
   Genes: WP_006738886.1 or WP_006740238.1

49. DTMP kinase (DTMPK), EC 2.7.4.9
   ATP + DTMP ⇌ ADP + DTDP  (cytosol)
   Genes: WP_006739355.1

50. Nucleoside-diphosphate kinase (ATP:dTDP) (NDPK4), EC 2.7.4.6
   ATP + DTDP ⇌ ADP + DTTP  (cytosol)
   Genes: WP_006738940.1

51. 5'-nucleotidase (dTMP) (NTD5), EC 3.1.3.89
   DTMP + H2O → Phosphate + Thymidine  (cytosol)
   Genes: WP_006740464.1 or WP_081479442.1

52. Thymidine kinase (ATP:thymidine) (TMDK1), EC 2.7.1.21
   ATP + Thymidine → ADP + DTMP + H+  (cytosol)
   Genes: WP_006738584.1

53. Uridylate kinase (dUMP) (URIDK2r), EC 2.7.4.9
   ATP + DUMP ⇌ ADP + DUDP  (cytosol)
   Genes: WP_006738686.1 or WP_006739346.1 or WP_006739355.1

54. Nucleoside-diphosphate kinase (ATP:dUDP) (NDPK6), EC 2.7.4.6
   ATP + DUDP ⇌ ADP + DUTP  (cytosol)
   Genes: WP_006738940.1

55. DUTP diphosphatase (DUTPDP), EC 3.6.1.23
   DUTP + H2O → DUMP + H+ + Diphosphate  (cytosol)
   Genes: WP_006739741.1

56. Deoxyguanylate kinase (dGMP:ATP) (DGK1), EC 2.7.4.8
   ATP + DGMP ⇌ ADP + DGDP  (cytosol)
   Genes: WP_006739754.1

57. Nucleoside-diphosphate kinase (ATP:dGDP) (NDPK5), EC 2.7.4.6
   ATP + DGDP ⇌ ADP + DGTP  (cytosol)
   Genes: WP_006738940.1

58. GTP amine hydrolysis (spontaneous) (GTPHs)
   GTP + H+ + H2O → Ammonium + XTP  (cytosol)
   Genes: none (spontaneous)

59. Nucleoside triphosphate pyrophosphorylase (xtp) (NTPP11), EC 3.6.1.66
   H2O + XTP → H+ + Diphosphate + Xanthosine 5'-phosphate  (cytosol)
   Genes: WP_006739655.1

60. Nucleoside-diphosphate kinase (ATP:GDP) (NDPK1), EC 2.7.4.6
   ATP + GDP ⇌ ADP + GTP  (cytosol)
   Genes: WP_006738940.1

61. Nucleoside-diphosphate kinase (ATP:UDP) (NDPK2), EC 2.7.4.6
   ATP + UDP ⇌ ADP + UTP  (cytosol)
   Genes: WP_006738940.1

62. Ribonucleoside triphosphate reductase  UTP (RNTR4), EC 1.17.4.2
   Reduced thioredoxin + UTP → DUTP + H2O + Oxidized thioredoxin  (cytosol)
   Genes: WP_006738787.1 or WP_006739258.1 or WP_006739683.1

63. Nicotinate-nucleotide adenylyltransferase (NNATr), EC 2.7.7.18
   ATP + H+ + Nicotinate D-ribonucleotide ⇌ Deamino-NAD+ + Diphosphate  (cytosol)
   Genes: WP_006740146.1

64. 5'-nucleotidase (CMP) (NTD4), EC 3.1.3.91
   CMP + H2O → Cytidine + Phosphate  (cytosol)
   Genes: WP_006738592.1

65. Cytidine deaminase (CYTD), EC 3.5.4.5
   Cytidine + H+ + H2O → Ammonium + Uridine  (cytosol)
   Genes: WP_006739964.1

66. ATP:cytidine 5'-phosphotransferase (CYTDK1), EC 2.7.1.48
   ATP + Cytidine → ADP + CMP + H+  (cytosol)
   Genes: WP_006740024.1

67. Cytidine kinase (GTP) (CYTDK2), EC 2.7.1.48
   Cytidine + GTP → CMP + GDP + H+  (cytosol)
   Genes: WP_006740024.1

68. 5'-nucleotidase (AMP) (NTD7), EC 3.1.3.5
   AMP + H2O → Adenosine + Phosphate  (cytosol)
   Genes: WP_006738592.1

69. Adenosine kinase (ADNK1), EC 2.7.1.74
   Adenosine + ATP → ADP + AMP + H+  (cytosol)
   Genes: WP_006738639.1

70. Nucleoside-triphosphatase (GTP) (NTP3), EC 3.6.5.6
   GTP + H2O → GDP + H+ + Phosphate  (cytosol)
   Genes: WP_006739774.1

71. Ribonucleoside-diphosphate reductase (ADP) (RNDR1), EC 1.17.4.1
   ADP + Reduced thioredoxin → DADP + H2O + Oxidized thioredoxin  (cytosol)
   Genes: WP_006738893.1

72. Ribonucleoside-diphosphate reductase (GDP) (RNDR2), EC 1.17.4.1
   GDP + Reduced thioredoxin → DGDP + H2O + Oxidized thioredoxin  (cytosol)
   Genes: WP_006738893.1 or (WP_006740026.1 and WP_006740449.1)

73. Ribonucleoside-diphosphate reductase (UDP) (RNDR4), EC 1.17.4.1
   Reduced thioredoxin + UDP → DUDP + H2O + Oxidized thioredoxin  (cytosol)
   Genes: WP_006738893.1

74. Ribonucleoside triphosphate reductase  ATP (RNTR1), EC 1.17.4.2
   ATP + Reduced thioredoxin → DATP + H2O + Oxidized thioredoxin  (cytosol)
   Genes: WP_006738787.1 or WP_006739258.1 or WP_006739683.1

75. Ribonucleoside triphosphate reductase  GTP (RNTR2), EC 1.17.4.2
   GTP + Reduced thioredoxin → DGTP + H2O + Oxidized thioredoxin  (cytosol)
   Genes: WP_006738787.1 or WP_006739258.1 or WP_006739683.1

Genes: WP_006739631.1, WP_006738639.1, WP_006738707.1, WP_006739995.1, WP_006739179.1, WP_006739964.1, WP_006740024.1, WP_006739346.1, WP_006738615.1, WP_006739754.1, WP_006739355.1, WP_006738584.1, WP_006739162.1, WP_006740556.1, WP_006739741.1, WP_006738693.1, WP_006738940.1, WP_006740146.1, WP_006740464.1, WP_081479442.1, WP_006738592.1, WP_006739774.1, WP_006739655.1, WP_006738785.1, WP_006738795.1, WP_006738821.1, WP_006738893.1, WP_006740026.1, WP_006740449.1, WP_006738787.1, WP_006739258.1, WP_006739683.1, WP_006738886.1, WP_006740238.1, WP_006738686.1, WP_006739076.1, WP_006739813.1, WP_006740358.1